# AA57G00269 targets

Organism: Aethionema arabicum
Source: PlantRegMap
Method: promoter motif matches that lie in conserved elements or pass the FunTFBS conservation filter

Targets with a functional binding site (FunTFBS) (6):
AA102G00088, AA318G00010, AA32G00263, AA40G00460, AA69G00042, AA31G00621

Targets with a motif in a conserved element (68):
AA1015G00002, AA102G00290, AA10G00096, AA10G00291, AA10G00292, AA11G00020, AA18G00172, AA198G00028, AA198G00029, AA19G00317, AA19G00472, AA1G00019, AA1G00144, AA1G00175, AA1G00176, AA21G00379, AA244G00007, AA25G00119, AA26G00499, AA26G00598, AA27G00189, AA29G00285, AA31G00117, AA31G00464, AA31G00466,
AA31G00502, AA31G00739, AA31G00830, AA32G00099, AA32G00256, AA32G00257, AA32G00673, AA32G00803, AA33G00122, AA33G00242, AA34G00048, AA38G00026, AA38G00068, AA3G00284, AA3G00285, AA40G00217, AA40G00550, AA41G00025, AA44G00264, AA44G00342, AA45G00036, AA46G00136, AA52G00006, AA53G00803, AA54G00353,
AA5G00079, AA5G00135, AA60G00021, AA61G00071, AA61G00127, AA61G00454, AA61G00458, AA61G00629, AA61G00669, AA61G00670, AA65G00083, AA65G00102, AA65G00127, AA68G00025, AA79G00018, AA8G00039, AA8G00354, AA9G00029
